AGORA2 Coprococcus eutactus ERR1022301, a genome-scale metabolic model of Coprococcus eutactus ERR1022301: subsystems with one or two reactions

Pentose and glucuronate interconversions
1. L-arabinitol:NADP oxidoreductase (ABTOXy), EC 1.1.1.21
   L-arabinitol + Nicotinamide adenine dinucleotide phosphate <=> L-arabinose + proton + Nicotinamide adenine dinucleotide phosphate - reduced  (cytosol)
   Genes: ERR1022301.contigs.RAST.CDS.1996

Glutathione metabolism
1. Alanyl Aminopeptidase (Cys-Gly) (AMPTASECG), EC 3.4.11.1, 3.4.11.2, 3.4.11.23, 3.4.13.-, 3.4.13.18
   L-cysteinylglycine + Water => L-cysteine + Glycine  (cytosol)
   Genes: (ERR1022301.contigs.RAST.CDS.1791 or ERR1022301.contigs.RAST.CDS.2468) or ERR1022301.contigs.RAST.CDS.1293 or ERR1022301.contigs.RAST.CDS.1993
2. Gamma-glutamyltransferase (GGTA), EC 2.3.2.2
   L-cysteinylglycine + L-glutamate => Reduced glutathione + Water  (cytosol)

Beta-alanine metabolism
1. Aspartate 1-Decarboxylase (ASP1DC), EC 4.1.1.11, 4.1.1.15
   L-aspartate + proton => beta-alanine + Carbon dioxide  (cytosol)
   Genes: ERR1022301.contigs.RAST.CDS.470

Biotin metabolism
1. biotin-carboxyl-carrier-protein:carbon-dioxide ligase (ADP-forming) (BTNCLi)
   Holocarboxylase (biotin covalent bound to Lys residue of apoC) + ATP + Bicarbonate => ADP + Carboxybiotin-carboxyl-carrier protein + proton + hydrogenphosphate  (cytosol)
   Genes: ERR1022301.contigs.RAST.CDS.2324 and unknown genes
2. Biotin synthase (BTS4), EC 2.8.1.6
   S-Adenosyl-L-methionine + Dethiobiotin + Sulfur => Biotin + 5-Deoxyadenosine + proton + L-methionine  (cytosol)
   Genes: ERR1022301.contigs.RAST.CDS.1862

Benzoate degradation
1. 4-carboxymuconolactone decarboxylase (CMLDC), EC 4.1.1.44
   2-Carboxy-2,5-dihydro-5-oxofuran-2-acetate + proton => 5-Oxo-4,5-dihydrofuran-2-acetate + Carbon dioxide  (cytosol)
   Genes: ERR1022301.contigs.RAST.CDS.141

Lipopolysaccharide biosynthesis
1. Glucosyltransferase IV, reversible (GLCTR4r), EC 2.4.1.-
   hydrogenphosphate + Sucrose <=> D-Fructose + D-Glucose 1-phosphate  (cytosol)
   Genes: ERR1022301.contigs.RAST.CDS.2243

tRNA Charging
1. glutamyl-tRNA reductase (GLUTRR), EC 1.2.1.70
   L-Glutamyl-tRNA(Glu) + proton + Nicotinamide adenine dinucleotide phosphate - reduced => L-Glutamate 1-semialdehyde + Nicotinamide adenine dinucleotide phosphate + tRNA (Glu)  (cytosol)
   Genes: ERR1022301.contigs.RAST.CDS.910
2. Glutamyl-tRNA synthetase (GLUTRS), EC 6.1.1.17
   ATP + L-glutamate + tRNA (Glu) => AMP + L-Glutamyl-tRNA(Glu) + Diphosphate  (cytosol)
   Genes: ERR1022301.contigs.RAST.CDS.1625

Tetrahydrobiopterin metabolism
1. GTP Cyclohydrolase I (GTPCI), EC 3.5.4.16
   GTP + Water => 7,8-dihydroneopterin 3-triphosphate(4-) + Formate + proton  (cytosol)
   Genes: ERR1022301.contigs.RAST.CDS.2369

Biosynthesis of siderophore group nonribosomal peptides
1. isochorismatase (ICHORT), EC 3.3.2.1
   Water + Isochorismate => 2,3-Dihydro-2,3-dihydroxybenzoate + Pyruvate  (cytosol)
   Genes: ERR1022301.contigs.RAST.CDS.1011

Oxidative phosphorylation
1. Inorganic Diphosphatase (PPA), EC 3.6.1.1
   Water + Diphosphate => proton + 2 hydrogenphosphate  (cytosol)
   Genes: ERR1022301.contigs.RAST.CDS.1421

Naphthalene degradation
1. Acetyl-CoA:acetoacetyl-CoA transferase, alpha subunit (EC 2.8.3.8) (SNCOAT), EC 2.8.3.-
   Naphthyl-2-methyl-succinic acid + Succinyl-CoA <=> Naphthyl-2-methyl-succinyl-CoA + Succinate  (cytosol)
   Genes: unknown gene and ERR1022301.contigs.RAST.CDS.277

Nucleotide sugar metabolism
1. DTDPglucose 4, 6-Dehydratase (TDPGDH), EC 4.2.1.46
   dTDP-glucose(2-) => dTDP-4-dehydro-6-deoxy-alpha-D-glucose(2-) + Water  (cytosol)
   Genes: ERR1022301.contigs.RAST.CDS.961 or ERR1022301.contigs.RAST.CDS.2264

ROS detoxification
1. hydrogen peroxide reductase (thioredoxin) (THIORDXi), EC 1.11.1.7
   Hydrogen peroxide + Reduced thioredoxin => 2 Water + Oxidized thioredoxin  (cytosol)
   Genes: ERR1022301.contigs.RAST.CDS.1184 or ERR1022301.contigs.RAST.CDS.906